L-kynurenine degradation in Sulfitobacter brevis

Class: Amino-acid degradation. Proteins placed by automatic annotation (unreviewed entries).

Sub-pathway: L-alanine and anthranilate from L-kynurenine
Step 1 of 1: kynureninase (EC 3.7.1.3). Genes: SAMN04488523_106114 (A0A1I1ZCC9)
  L-kynurenine + H2O = anthranilate + L-alanine + H(+) [RHEA:16813]
  3-hydroxy-L-kynurenine + H2O = 3-hydroxyanthranilate + L-alanine + H(+) [RHEA:25143]
